Prephenate biosynthesis in Desulfocapsa sulfexigens DSM 10523

Class: Metabolic intermediate biosynthesis. Proteins placed by automatic annotation (unreviewed entries).

Sub-pathway: prephenate from chorismate
Step 1 of 1: chorismate mutase (EC 5.4.99.5); prephenate dehydratase (EC 4.2.1.51). Genes: UWK_02632 (M1P6S9)
  chorismate = prephenate [RHEA:13897]
  prephenate + H(+) = 3-phenylpyruvate + CO2 + H2O [RHEA:21648]
